Chlorella Ohadii GEM (fayazsoleymani/c_ohadii_GEM): Cysteine and methionine metabolism
Organism: Chlorella ohadii
4 reactions and 9 genes.

1. L-cystathionine L-homocysteine-lyase (deaminating; pyruvate-forming)
   L-cystathionine + H2O => ammonia + L-homocysteine + pyruvate  (cytoplasm)
   Genes: KAI7845889.1 or KAI7841270.1 or KAI7841107.1

2. L-Homoserine:NAD+ oxidoreductase
   L-homoserine + NAD+ => L-aspartate 4-semialdehyde + NADH + H+  (cytoplasm)
   Genes: KAI7842466.1 or KAI7836463.1 or KAI7842465.1

3. O-Acetyl-L-homoserine succinate-lyase (adding cysteine)_chloroplast
   acetate + L-cystathionine => L-cysteine + O-acetyl-L-homoserine  (chloroplast)
   Genes: KAI7839042.1 or KAI7840160.1 or KAI7841107.1

4. L-alanine:2-oxobutanoate aminotransferase
   L-alanine + 2-oxobutanoate => pyruvate + (S)-2-Aminobutanoate  (mitochondrion)
   Genes: KAI7843702.1 Closed in the default model.